Pyrimidine metabolism - Cruoricaptor ignavus
KEGG pathway civ00240
Organism: Cruoricaptor ignavus (Prokaryotes > Bacteria > Bacteroidota > Cruoricaptor)
Derived from the reference map by orthology, which does not show that the pathway is active here.
Only part of this genome's gene assignments is listed here.
Class: Metabolism > Nucleotide metabolism

[Pyrimidine ribonucleotide biosynthesis, UMP => UDP/UTP,CDP/CTP (module M00052, complete in this genome)]
1) UMP <=> UDP. ATP + UMP <=> ADP + UDP (R00158, EC 2.7.4.22). Catalysed by uridylate kinase: IMZ16_00550.
2) UDP <=> UTP. ATP + UDP <=> ADP + UTP (R00156, EC 2.7.4.6). Catalysed by nucleoside-diphosphate kinase: IMZ16_00840.
3) UTP => CTP. ATP + UTP + Ammonia <=> ADP + Orthophosphate + CTP (R00571, EC 6.3.4.2). Catalysed by CTP synthase: IMZ16_03375. Alternatively: ATP + UTP + L-Glutamine + H2O <=> ADP + Orthophosphate + CTP + L-Glutamate (R00573, EC 6.3.4.2). Catalysed by CTP synthase: IMZ16_03375.
4) CTP <=> CDP. ATP + CDP <=> ADP + CTP (R00570, EC 2.7.4.6). Catalysed by nucleoside-diphosphate kinase: IMZ16_00840.

[Deoxyribonucleotide biosynthesis, ADP/GDP/CDP/UDP => dATP/dGTP/dCTP/dUTP (module M00053, complete in this genome)]
1) ADP => dADP. dADP + Thioredoxin disulfide + H2O <=> Thioredoxin + ADP (R02017, EC 1.17.4.1). Catalysed by ribonucleoside-diphosphate reductase alpha chain: IMZ16_09025; ribonucleoside-diphosphate reductase beta chain: IMZ16_09005.
2) dADP => dATP. ATP + dADP <=> ADP + dATP (R01137, EC 2.7.4.6). Catalysed by nucleoside-diphosphate kinase: IMZ16_00840.
3) New starting compound: GDP => dGDP. dGDP + Thioredoxin disulfide + H2O <=> GDP + Thioredoxin (R02019, EC 1.17.4.1). Catalysed by ribonucleoside-diphosphate reductase alpha chain: IMZ16_09025; ribonucleoside-diphosphate reductase beta chain: IMZ16_09005.
4) dGDP => dGTP. ATP + dGDP <=> ADP + dGTP (R01857, EC 2.7.4.6). Catalysed by nucleoside-diphosphate kinase: IMZ16_00840.
5) New starting compound: CDP => dCDP. dCDP + Thioredoxin disulfide + H2O <=> Thioredoxin + CDP (R02024, EC 1.17.4.1). Catalysed by ribonucleoside-diphosphate reductase alpha chain: IMZ16_09025; ribonucleoside-diphosphate reductase beta chain: IMZ16_09005.
6) dCDP <=> dCTP. ATP + dCDP <=> ADP + dCTP (R02326, EC 2.7.4.6). Catalysed by nucleoside-diphosphate kinase: IMZ16_00840.
7) New starting compound: UDP => dUDP. dUDP + Thioredoxin disulfide + H2O <=> Thioredoxin + UDP (R02018, EC 1.17.4.1). Catalysed by ribonucleoside-diphosphate reductase alpha chain: IMZ16_09025; ribonucleoside-diphosphate reductase beta chain: IMZ16_09005.
8) dUDP <=> dUTP. ATP + dUDP <=> ADP + dUTP (R02331, EC 2.7.4.6). Catalysed by nucleoside-diphosphate kinase: IMZ16_00840.

[Pyrimidine deoxyribonucleotide biosynthesis, UDP => dTTP (module M00938, partly present)]
1) UDP => dUDP. Reaction R02018 (IMZ16_09025, IMZ16_09005), as in step 7 of module M00053.
2) dUDP <=> dUTP. Reaction R02331 (IMZ16_00840), as in step 8 of module M00053.
3) dUTP => dUMP. Reaction R02100.
4) dUMP => dTMP. dUMP + 5,10-Methylenetetrahydrofolate <=> Dihydrofolate + dTMP (R02101, EC 2.1.1.45). Catalysed by thymidylate synthase: IMZ16_09960.
5) dTMP => dTDP. Reaction R02094.
6) dTDP <=> dTTP. ATP + dTDP <=> ADP + dTTP (R02093, EC 2.7.4.6). Catalysed by nucleoside-diphosphate kinase: IMZ16_00840.

[Further reactions]
  L-Glutamine => Carbamoyl phosphate. 2 ATP + L-Glutamine + HCO3- + H2O <=> 2 ADP + Orthophosphate + L-Glutamate + Carbamoyl phosphate (R00575, EC 6.3.5.5). Catalysed by carbamoyl-phosphate synthase large subunit: carB (IMZ16_01375); carbamoyl-phosphate synthase small subunit: carA (IMZ16_01365).
  Carbamoyl phosphate => N-Carbamoyl-L-aspartate. Carbamoyl phosphate + L-Aspartate <=> Orthophosphate + N-Carbamoyl-L-aspartate (R01397, EC 2.1.3.2). Catalysed by aspartate carbamoyltransferase catalytic subunit: IMZ16_01360.
  N-Carbamoyl-L-aspartate <=> (S)-Dihydroorotate. (S)-Dihydroorotate + H2O <=> N-Carbamoyl-L-aspartate (R01993, EC 3.5.2.3). Catalysed by dihydroorotase: IMZ16_03450.
  (S)-Dihydroorotate <=> Orotate. (S)-Dihydroorotate + Quinone <=> Orotate + Hydroquinone (R01868, EC 1.3.5.2). Catalysed by dihydroorotate dehydrogenase: IMZ16_06880.
  Orotate + 5-Phospho-alpha-D-ribose 1-diphosphate <=> Orotidine 5'-phosphate. Orotidine 5'-phosphate + Diphosphate <=> Orotate + 5-Phospho-alpha-D-ribose 1-diphosphate (R01870, EC 2.4.2.10). Catalysed by uridine monophosphate synthetase: IMZ16_08585.
  Orotidine 5'-phosphate => UMP. Orotidine 5'-phosphate <=> UMP + CO2 (R00965, EC 4.1.1.23). Catalysed by uridine monophosphate synthetase: IMZ16_08585.
  Uracil => UMP. UMP + Diphosphate <=> Uracil + 5-Phospho-alpha-D-ribose 1-diphosphate (R00966, EC 2.4.2.9). Catalysed by uracil phosphoribosyltransferase: upp (IMZ16_03580).
  UMP => Uridine. UMP + H2O <=> Uridine + Orthophosphate (R00963, EC 3.1.3.5). Catalysed by 5'-nucleotidase: IMZ16_08350; 5'/3'-nucleotidase: surE (IMZ16_06520).
  Uridine => UMP. ATP + Uridine <=> ADP + UMP (R00964, EC 2.7.1.48). Catalysed by uridine kinase: udk (IMZ16_02245).
  Uridine => UMP. UTP + Uridine <=> UDP + UMP (R00967). Catalysed by uridine kinase: udk.
  Uridine => UMP. GTP + Uridine <=> GDP + UMP (R00968, EC 2.7.1.48). Catalysed by uridine kinase: udk.
  Uridine => UMP. ITP + Uridine <=> IDP + UMP (R00970). Catalysed by uridine kinase: udk.
  Uridine => UMP. dGTP + Uridine <=> dGDP + UMP (R01880). Catalysed by uridine kinase: udk.
  Uridine => UMP. dTTP + Uridine <=> dTDP + UMP (R02097). Catalysed by uridine kinase: udk.
  Uridine => UMP. dCTP + Uridine <=> dCDP + UMP (R02327). Catalysed by uridine kinase: udk.
  Uridine => UMP. dUTP + Uridine <=> dUDP + UMP (R02332). Catalysed by uridine kinase: udk.
  dUMP => Deoxyuridine. dUMP + H2O <=> Deoxyuridine + Orthophosphate (R02102, EC 3.1.3.5). Catalysed by 5'-nucleotidase: IMZ16_08350; 5'/3'-nucleotidase: surE.
  Deoxyuridine => dUMP. ATP + Deoxyuridine <=> ADP + dUMP (R02099, EC 2.7.1.21). Catalysed by thymidine kinase: IMZ16_06500.
  dTMP => Thymidine. dTMP + H2O <=> Thymidine + Orthophosphate (R01569, EC 3.1.3.5). Catalysed by 5'-nucleotidase: IMZ16_08350; 5'/3'-nucleotidase: surE.
  Thymidine => dTMP. ATP + Thymidine <=> ADP + dTMP (R01567, EC 2.7.1.21). Catalysed by thymidine kinase: IMZ16_06500.
  dTTP => dTMP. dTTP + H2O <=> dTMP + Diphosphate (R11323, EC 3.6.1.-). Catalysed by nucleoside triphosphate pyrophosphatase: maf (IMZ16_07310).
  UTP => UMP. UTP + H2O <=> UMP + Diphosphate (R00662, EC 3.6.1.-). Catalysed by nucleoside triphosphate pyrophosphatase: maf.
  CTP => CMP. CTP + H2O <=> CMP + Diphosphate (R00515, EC 3.6.1.-). Catalysed by nucleoside triphosphate pyrophosphatase: maf.
  Cytidine => CMP. ATP + Cytidine <=> ADP + CMP (R00513, EC 2.7.1.48). Catalysed by uridine kinase: udk.
  CMP => Cytidine. CMP + H2O <=> Cytidine + Orthophosphate (R00511, EC 3.1.3.5). Catalysed by 5'-nucleotidase: IMZ16_08350; 5'/3'-nucleotidase: surE.
  Cytidine => CMP. UTP + Cytidine <=> UDP + CMP (R00516). Catalysed by uridine kinase: udk.
  CMP <=> CDP. ATP + CMP <=> ADP + CDP (R00512, EC 2.7.4.25). Catalysed by CMP/dCMP kinase: IMZ16_00540.
  dCMP => dUMP. dCMP + H2O <=> dUMP + Ammonia (R01663, EC 3.5.4.12). Catalysed by dCMP deaminase: IMZ16_05650.
  dCMP => Deoxycytidine. dCMP + H2O <=> Deoxycytidine + Orthophosphate (R01664, EC 3.1.3.5). Catalysed by 5'-nucleotidase: IMZ16_08350; 5'/3'-nucleotidase: surE.
  Deoxycytidine => dCMP. ATP + Deoxycytidine <=> ADP + dCMP (R01666, EC 2.7.1.74). Catalysed by deoxyadenosine/deoxycytidine kinase: IMZ16_01535.
  dCMP <=> dCDP. ATP + dCMP <=> ADP + dCDP (R01665, EC 2.7.4.25). Catalysed by CMP/dCMP kinase: IMZ16_00540.
  2'-Deoxy-5-hydroxymethylcytidine-5'-diphosphate => 2'-Deoxy-5-hydroxymethylcytidine-5'-triphosphate. 2'-Deoxy-5-hydroxymethylcytidine-5'-diphosphate + ATP <=> 2'-Deoxy-5-hydroxymethylcytidine-5'-triphosphate + ADP (R00139, EC 2.7.4.6). Catalysed by nucleoside-diphosphate kinase: IMZ16_00840.
  Cytidine => CMP. GTP + Cytidine <=> GDP + CMP (R00517, EC 2.7.1.48). Catalysed by uridine kinase: udk.
  Cytidine => CMP. dATP + Cytidine <=> dADP + CMP (R01548). Catalysed by uridine kinase: udk.
  Cytidine => CMP. dGTP + Cytidine <=> dGDP + CMP (R02091). Catalysed by uridine kinase: udk.
  Cytidine => CMP. dCTP + Cytidine <=> dCDP + CMP (R02371). Catalysed by uridine kinase: udk.
  Cytidine => CMP. dUTP + Cytidine <=> dUDP + CMP (R02372). Catalysed by uridine kinase: udk.
  3'-UMP => Uridine. 3'-UMP + H2O <=> Uridine + Orthophosphate (R01877, EC 3.1.3.6). Catalysed by 5'/3'-nucleotidase: surE.
  3'-CMP => Cytidine. 3'-CMP + H2O <=> Cytidine + Orthophosphate (R02370, EC 3.1.3.6). Catalysed by 5'/3'-nucleotidase: surE.

[Modules complete in this genome]
  Pyrimidine ribonucleotide biosynthesis, UMP => UDP/UTP,CDP/CTP (M00052)
  Deoxyribonucleotide biosynthesis, ADP/GDP/CDP/UDP => dATP/dGTP/dCTP/dUTP (M00053)
